Aromatic Compounds Degradation, B Ketoadipate pathway in Pseudomonas pachastrellae JCM 12285
Subsystem of EMBL GEMs Pseudomonas pachastrellae JCM 12285, a genome-scale metabolic model of Pseudomonas pachastrellae JCM 12285. It holds 7 reactions and 2 genes.
The model file names no subsystems; reactions are grouped by the subsystem or pathway that their identifiers have in BiGG, VMH, KEGG or MetaCyc, so a group may be only a fragment of its pathway.

1. Benzoate 1,2-dioxygenase (BZ12DOX), EC 1.14.12.10
   H+ + NADH + O2 + Benzoate → NAD+ + Cis-1,2-Dihydroxycyclohexa-3,5-diene-1-carboxylate  (cytosol)

2. 1,2-dihydrodihydroxybenzoate dehydrogenase (BZDIOLDH), EC 1.3.1.25
   NAD+ + Cis-1,2-Dihydroxycyclohexa-3,5-diene-1-carboxylate → CO2 + NADH + Catechol  (cytosol)

3. Protocatechuate 3 4 dioxygenase (PCADYOX), EC 1.13.11.3
   O2 + 3,4-Dihydroxybenzoate → 2 H+ + Cis,cis-Butadiene-1,2,4-tricarboxylate  (cytosol)

4. MUCCY kt (MUCCY_kt), EC 5.5.1.2
   H+ + Cis,cis-Butadiene-1,2,4-tricarboxylate → 4-Carboxymuconolactone  (cytosol)

5. 4CMLCL kt (4CMLCL_kt), EC 4.1.1.44
   H+ + 4-Carboxymuconolactone → CO2 + 5-Oxo-4,5-dihydrofuran-2-acetate  (cytosol)
   Genes: BM116_RS09910 [WP_083728884_1]

6. 3-oxoadipate enol-lactone hydrolase (OXOAEL), EC 3.1.1.24
   H2O + 5-Oxo-4,5-dihydrofuran-2-acetate → H+ + 3-Oxoadipate  (cytosol)
   Genes: BM116_RS06870 [WP_083727863_1]

7. 3-oxoadipate CoA-transferase (3OADPCOAT), EC 2.8.3.6
   Succinyl-CoA + 3-Oxoadipate → 3-Oxoadipyl-CoA + Succinate  (cytosol)